Organism: Muntiacus muntjak. Proteins placed by automatic annotation (unreviewed entries).

Member: 3-hydroxyisobutyrate dehydrogenase (EC 1.1.1.31). Genes: FD754_018385 (A0A5N3UXE8)
  3-hydroxy-2-methylpropanoate + NAD(+) = 2-methyl-3-oxopropanoate + NADH + H(+) [RHEA:17681]
Member: 3-hydroxyisobutyryl-CoA hydrolase (EC 3.1.2.4). Genes: FD754_006400 (A0A5N3WLB7)
  3-hydroxy-2-methylpropanoyl-CoA + H2O = 3-hydroxy-2-methylpropanoate + CoA + H(+) [RHEA:20888]

Pathway: L-valine degradation (amino-acid degradation) in Muntiacus muntjak.
